Exchange and demand reactions in unclassified Odoribacteraceae (metagenomic species pangenome msp_1870)
Subsystem of Gut microbiome atlas model msp_1870, a genome-scale metabolic model of unclassified Odoribacteraceae (metagenomic species pangenome msp_1870). It holds 110 reactions.

Boundary reactions, boundary, both ways: Cl-; Cu2+; Mg; Ca2+; H2O; H2; Fe2+; fe3; L-Alanine; L-Arginine; L-Asparagine; L-Aspartate; L-Cysteine; L-Glutamate; L-Glutamine; L-Histidine; L-Isoleucine; L-Leucine; L-Lysine; L-Methionine; L-Phenylalanine; L-Threonine; L-Tryptophan; L-Tyrosine; L-Valine; Glycine; L-Proline; Mn2+; Co2+; Folate; H+; Zn2+; L-Serine.
Boundary reactions, boundary, enters the system: Sulfate; Phosphate; D-Glucose; Adenosine; AMP; Deoxyadenosine; D-Ribose; Heme; HYXN; Inosine; LACT; Maltose; Niacin; Pyridoxal; Riboflavin; Uracil; Uridine; PAN; D-Fructose; beta D-Galactose; Starch.
Boundary reactions, boundary, closed by default: NH3; O2; BIOT; Cytidine; Cytosine; D-Alanine; Deoxyguanosine; Deoxyinosine; Deoxyuridine; GLUM; Glycerol; GSH; Guanine; Homocysteine; Ornithine; PPi; XAN; 5'-Deoxyadenosine; Calomide; Carnosine; Cbl; Cys-Gly; Methanol; N-Acetyl-D-glucosamine; PM; Putrescine; Sorbitol; Spermidine; Thiamin; Adenine; Nicotinamide; D-Glutamate; Siroheme; Selenate; Menaquinone 7; 2-Demethylmenaquinone 8; Menaquinone 8; Ubiquinone-8; Nicotinamide ribonucleotide; L-Fucose; Amylose; H2O2; Sulfite.
Boundary reactions, boundary, leaves the system: Biomass; Butyrate; D-Lactate; Formate; CO2; Acetate; Succinate; H2S; Acetaldehyde; Choline; Acetoacetate; Fumarate; Isovaleric acid.